KDO(2)-lipid A biosynthesis in Oceanisphaera profunda

Class: Glycolipid biosynthesis. Proteins placed by automatic annotation (unreviewed entries).

Sub-pathway: KDO(2)-lipid A from CMP-3-deoxy-D-manno-octulosonate and lipid IV(A)
Step 3 of 4: Kdo2-lipid IVA acyltransferase (EC 2.3.1.241). Genes: lpxL (CBP31_05075, A0A1Y0D3G1)
  an alpha-Kdo-(2->4)-alpha-Kdo-(2->6)-lipid IVA + a fatty acyl-[ACP] = an alpha-Kdo-(2->4)-alpha-Kdo-(2->6)-(acyl)-lipid IVA + holo-[ACP] [RHEA:69396]
Step 4 of 4: acyl-Kdo2-lipid IVA acyltransferase (EC 2.3.1.243). Genes: lpxM (CBP31_00535, A0A1Y0D2G4)
  an alpha-Kdo-(2->4)-alpha-Kdo-(2->6)-(acyl)-lipid IVA + a fatty acyl-[ACP] = an alpha-Kdo-(2->4)-alpha-Kdo-(2->6)-lipid A + holo-[ACP] [RHEA:69400]

Not placed at a step:
Other members. Genes: acpP (CBP31_15185, A0A1Y0D955)
